Protoporphyrin-IX biosynthesis in Jiangella ureilytica

Class: Porphyrin-containing compound metabolism. Proteins placed by automatic annotation (unreviewed entries).

Sub-pathway: 5-aminolevulinate from L-glutamyl-tRNA(Glu)
Step 1 of 2: glutamyl-tRNA reductase (EC 1.2.1.70). Genes: hemA (E1212_23915, A0A4R4REG5)
  (S)-4-amino-5-oxopentanoate + tRNA(Glu) + NADP(+) = L-glutamyl-tRNA(Glu) + NADPH + H(+) [RHEA:12344]
Step 2 of 2: glutamate-1-semialdehyde 2,1-aminomutase (EC 5.4.3.8). Genes: hemL (E1212_23860, A0A4V2XW17)
  (S)-4-amino-5-oxopentanoate = 5-aminolevulinate [RHEA:14265]

Sub-pathway: coproporphyrinogen-III from 5-aminolevulinate
Step 1 of 4: porphobilinogen synthase (EC 4.2.1.24). Genes: hemB (E1212_23900, A0A4R4RGI6)
  2 5-aminolevulinate = porphobilinogen + 2 H2O + H(+) [RHEA:24064]
Step 4 of 4: uroporphyrinogen decarboxylase (EC 4.1.1.37). Genes: hemE (E1212_23820, A0A4R4RGP7)
  uroporphyrinogen III + 4 H(+) = coproporphyrinogen III + 4 CO2 [RHEA:19865]
